Siroheme biosynthesis in Capronia coronata CBS 617.96

Class: Porphyrin-containing compound metabolism. Proteins placed by automatic annotation (unreviewed entries).

Sub-pathway: sirohydrochlorin from precorrin-2
Step 1 of 1: precorrin-2 dehydrogenase (EC 1.3.1.76). Genes: A1O1_03794 (W9YLY0)
  precorrin-2 + NAD(+) = sirohydrochlorin + NADH + 2 H(+) [RHEA:15613]
